Organism: Chinchilla lanigera
Source: Rat Genome Database Pathway Ontology annotations
Evidence codes: ISO sequence orthology

Genes annotated directly (11):
- Alad (aminolevulinate dehydratase): ISO PMID:16839620
- Alas1 (5'-aminolevulinate synthase 1): ISO PMID:16125296; ISO PMID:16839620
- Alas2 (5'-aminolevulinate synthase 2): ISO PMID:16839620
- Cpox (coproporphyrinogen oxidase): ISO PMID:16839620
- Fech (ferrochelatase): ISO PMID:16839620
- Hmbs (hydroxymethylbilane synthase): ISO PMID:16839620; ISO PMID:1781034
- Ppox (protoporphyrinogen oxidase): ISO PMID:16839620; ISO PMID:3663105
- Slc25a38 (solute carrier family 25 member 38): ISO PMID:26785297
- Tspo (translocator protein): ISO PMID:26785297
- Urod (uroporphyrinogen decarboxylase): ISO PMID:10416273; ISO PMID:16839620
- Uros (uroporphyrinogen III synthase): ISO PMID:16839620; ISO PMID:3327431

Pathway: heme biosynthetic pathway
Those metabolic reactions involved in the biosynthesis of heme - an iron-containing compound where the iron is complexed within a porphyrin heterocyclic ring. There are several kinds of heme depending on the composition of their side chain. Heme serves as a prosthetic group for several classes of proteins that include hemoglobin and myoglobin, cytochromes, peroxidases, catalases and others.
Identifier: PW:0000218
Parent terms: is a heme metabolic pathway; is a iron utilization pathway
